Organism: Glycine soja
Source: PlantRegMap
Method: promoter motif matches that lie in conserved elements or pass the FunTFBS conservation filter

Targets with a functional binding site (FunTFBS) (20):
glysoja_007425, glysoja_007052, glysoja_047641, glysoja_031636, glysoja_001388, glysoja_027885, glysoja_012812, glysoja_039787, glysoja_033955, glysoja_035426, glysoja_017181, glysoja_029462, glysoja_020999, glysoja_034937, glysoja_036930, glysoja_036162, glysoja_009844, glysoja_006627, glysoja_031736, glysoja_004239

Targets with a motif in a conserved element (124):
glysoja_031735, glysoja_001953, glysoja_018050, glysoja_035748, glysoja_002170, glysoja_032552, glysoja_031190, glysoja_031464, glysoja_045948, glysoja_048401, glysoja_031954, glysoja_011480, glysoja_016337, glysoja_022707, glysoja_016950, glysoja_002340, glysoja_014668, glysoja_029720, glysoja_019611, glysoja_029712, glysoja_029693, glysoja_041634, glysoja_042018, glysoja_000696, glysoja_028103,
glysoja_040601, glysoja_025279, glysoja_009292, glysoja_027014, glysoja_019587, glysoja_020340, glysoja_025664, glysoja_032027, glysoja_026465, glysoja_049488, glysoja_043030, glysoja_009597, glysoja_026933, glysoja_039538, glysoja_020479, glysoja_035515, glysoja_001628, glysoja_023687, glysoja_018823, glysoja_022424, glysoja_044501, glysoja_031110, glysoja_017039, glysoja_003783, glysoja_039723,
glysoja_016989, glysoja_026922, glysoja_047069, glysoja_001473, glysoja_016070, glysoja_019151, glysoja_028573, glysoja_025615, glysoja_010690, glysoja_020346, glysoja_026734, glysoja_011189, glysoja_025311, glysoja_014591, glysoja_040338, glysoja_026813, glysoja_022590, glysoja_005155, glysoja_017475, glysoja_046458, glysoja_003508, glysoja_046429, glysoja_017615, glysoja_030536, glysoja_038063,
glysoja_037070, glysoja_024029, glysoja_022588, glysoja_018579, glysoja_047383, glysoja_029442, glysoja_042711, glysoja_039208, glysoja_014851, glysoja_002844, glysoja_024746, glysoja_020031, glysoja_000046, glysoja_050153, glysoja_038103, glysoja_015863, glysoja_022050, glysoja_016113, glysoja_022120, glysoja_021510, glysoja_025681, glysoja_024480, glysoja_012305, glysoja_036882, glysoja_044526,
glysoja_026332, glysoja_034202, glysoja_008420, glysoja_004553, glysoja_000044, glysoja_038004, glysoja_031563, glysoja_005954, glysoja_028020, glysoja_008282, glysoja_043080, glysoja_045871, glysoja_025907, glysoja_013597, glysoja_047466, glysoja_004698, glysoja_047042, glysoja_036405, glysoja_007287, glysoja_026481, glysoja_037125, glysoja_007529, glysoja_047202, glysoja_043788

Regulon: glysoja_003799 targets
